superpathway of L-isoleucine biosynthesis I

Organism: Citrus sinensis
Source: SweetorangeCyc enzyme list, placed on PMN pathways by enzyme name (computationally predicted pathway/genome database)

Identifier: PWY-3001
Pathway class: L-isoleucine Biosynthesis
Sub-pathways: L-isoleucine biosynthesis I (from threonine); L-threonine biosynthesis; L-homoserine biosynthesis; L-aspartate biosynthesis
Linked pathways: oxaloacetate -> TCA cycle I (prokaryotic)
Evidence in the reference record: computational

Summary (from the reference record of this pathway):
In AraCyc: This pathway has been computationally predicted to exist in Arabidopsis thaliana and has been filtered through a preliminary screen of human curation, during which it was assessed, based on various cues found in the literature (e.g.: chemical compounds found in Arabidopsis; mention of pathway/reactions), that the pathway might be relevant in Arabidopsis. Nevertheless, its existence in Arabidopsis requires to be experimentally ascertained. Further curation will ensue to confirm the first pass of validation.

Steps:
[L-aspartate biosynthesis]
1. oxaloacetate + L-glutamate <=> L-aspartate + 2-oxoglutarate (EC 2.6.1.1; ASPAMINOTRANS-RXN)
   enzyme: aspartate transaminase, encoded by ORANGE1.1G012238M.G, ORANGE1.1G012095M.G, ORANGE1.1G047180M.G, ORANGE1.1G013839M.G, ORANGE1.1G023599M.G, ORANGE1.1G042911M.G, ORANGE1.1G018820M.G, ORANGE1.1G015435M.G
[L-homoserine biosynthesis]
2. L-aspartate + ATP => L-aspartyl-4-phosphate + ADP (EC 2.7.2.4; ASPARTATEKIN-RXN)
   enzyme: aspartate kinase, encoded by ORANGE1.1G008621M.G, ORANGE1.1G014957M.G, ORANGE1.1G020132M.G, ORANGE1.1G035486M.G
3. L-aspartyl-4-phosphate + NADPH + H+ <=> L-aspartate 4-semialdehyde + phosphate + NADP+ (EC 1.2.1.11; ASPARTATE-SEMIALDEHYDE-DEHYDROGENASE-RXN)
   enzyme: aspartate-semialdehyde dehydrogenase, encoded by ORANGE1.1G017153M.G
4. L-aspartate 4-semialdehyde + NAD(P)H + H+ => L-homoserine + NAD(P)+ (EC 1.1.1.3; HOMOSERDEHYDROG-RXN)
   enzyme: homoserine dehydrogenase, encoded by ORANGE1.1G034422M.G, ORANGE1.1G040627M.G, ORANGE1.1G020132M.G, ORANGE1.1G029942M.G, ORANGE1.1G035486M.G
[L-threonine biosynthesis]
5. L-homoserine + ATP => H+ + O-phospho-L-homoserine + ADP (EC 2.7.1.39; HOMOSERKIN-RXN)
   enzyme: homoserine kinase, encoded by ORANGE1.1G017756M.G
6. O-phospho-L-homoserine + H2O => phosphate + L-threonine (EC 4.2.3.1; THRESYN-RXN)
   enzyme: threonine synthase, encoded by ORANGE1.1G009957M.G, ORANGE1.1G009781M.G
[L-isoleucine biosynthesis I (from threonine)]
7. L-threonine => (Z)-2-aminobutenoate + H2O (RXN-15122)
   enzyme: threonine deaminase, encoded by ORANGE1.1G048400M.G
8. (Z)-2-aminobutenoate => 2-iminobutanoate (RXN-15121; spontaneous)
9. 2-iminobutanoate + H2O => 2-oxobutanoate + ammonium (EC 3.5.99.10; RXN-15123; spontaneous)
   follows step 7
10. H+ + pyruvate + 2-oxobutanoate => (S)-2-aceto-2-hydroxybutanoate + CO2 (EC 2.2.1.6; ACETOOHBUTSYN-RXN)
   no enzyme is linked to this step in the database
   follows step 7
11. H+ + (S)-2-aceto-2-hydroxybutanoate + NADPH => (R)-2,3-dihydroxy-3-methylpentanoate + NADP+ (EC 1.1.1.86; ACETOOHBUTREDUCTOISOM-RXN)
   no enzyme is linked to this step in the database
12. (R)-2,3-dihydroxy-3-methylpentanoate => (3S)-3-methyl-2-oxopentanoate + H2O (EC 4.2.1.9; DIHYDROXYMETVALDEHYDRAT-RXN)
   no enzyme is linked to this step in the database
13. L-glutamate + (3S)-3-methyl-2-oxopentanoate => L-isoleucine + 2-oxoglutarate (EC 2.6.1.42; BRANCHED-CHAINAMINOTRANSFERILEU-RXN)
   no enzyme is linked to this step in the database

Genes (20): ORANGE1.1G012238M.G, ORANGE1.1G012095M.G, ORANGE1.1G047180M.G, ORANGE1.1G013839M.G, ORANGE1.1G023599M.G, ORANGE1.1G042911M.G, ORANGE1.1G018820M.G, ORANGE1.1G015435M.G, ORANGE1.1G008621M.G, ORANGE1.1G014957M.G, ORANGE1.1G020132M.G, ORANGE1.1G035486M.G, ORANGE1.1G017153M.G, ORANGE1.1G034422M.G, ORANGE1.1G040627M.G, ORANGE1.1G029942M.G, ORANGE1.1G017756M.G, ORANGE1.1G009957M.G, ORANGE1.1G009781M.G, ORANGE1.1G048400M.G
